# Ubiquinone and other terpenoid-quinone biosynthesis - Thermaerobacter sp. FW80
KEGG pathway thef00130
Organism: Thermaerobacter sp. FW80 (Prokaryotes > Bacteria > Clostridia > Thermaerobacter)
Projected from a reference pathway through KEGG orthologs, so not all of it need apply to this organism.
Class: Metabolism > Metabolism of cofactors and vitamins

Ubiquinone (UQ), also called coenzyme Q, and plastoquinone (PQ) are electron carriers in oxidative phosphorylation and photosynthesis, respectively. The quinoid nucleus of ubiquinone is derived from the shikimate pathway; 4-hydroxybenzoate is directly formed from chorismate in bacteria, while it can be formed from either chorismate or tyrosine in yeast. The following biosynthesis of terpenoid moiety involves reactions of prenylation, decarboxylation, and three hydroxylations alternating with three methylations. The order of these reactions are somewhat different between bacteria and yeast. Phylloquinone (vitamin K1), menaquinone (vitamin K2), and tocopherol (vitamin E) are fat-soluble vitamins. Phylloquinone is a compound present in all photosynthetic plants serving as a cofactor for photosystem I-mediated electron transport. Menaquinone is an obligatory component of the electron-transfer pathway in bacteria.

Menaquinone biosynthesis, chorismate (+ polyprenyl-PP) => menaquinol (module M00116, partly present):
(1) Chorismate <=> Isochorismate (R01717, EC 5.4.4.2). Catalysed by menaquinone-specific isochorismate synthase: E1B22_11605.
(2) Isochorismate => 2-Succinyl-5-enolpyruvyl-6-hydroxy-3-cyclohexene-1-carboxylate. Isochorismate + 2-Oxoglutarate <=> 2-Succinyl-5-enolpyruvyl-6-hydroxy-3-cyclohexene-1-carboxylate + CO2 (R08165, EC 2.2.1.9). Catalysed by 2-succinyl-5-enolpyruvyl-6-hydroxy-3-cyclohexene-1-carboxylate synthase: menH (E1B22_11590).
(3) 2-Succinyl-5-enolpyruvyl-6-hydroxy-3-cyclohexene-1-carboxylate => (1R,6R)-6-Hydroxy-2-succinylcyclohexa-2,4-diene-1-carboxylate. Reaction R08166. No gene is listed for this step.
(4) (1R,6R)-6-Hydroxy-2-succinylcyclohexa-2,4-diene-1-carboxylate => 2-Succinylbenzoate. 2-Succinylbenzoate + H2O <=> (1R,6R)-6-Hydroxy-2-succinylcyclohexa-2,4-diene-1-carboxylate (R04031, EC 4.2.1.113). Catalysed by o-succinylbenzoate synthase: menC (E1B22_05980).
(5) 2-Succinylbenzoate => 2-Succinylbenzoyl-CoA. ATP + 2-Succinylbenzoate + CoA <=> AMP + Diphosphate + 2-Succinylbenzoyl-CoA (R04030, EC 6.2.1.26). Catalysed by o-succinylbenzoate---CoA ligase: menE (E1B22_11520).
(6) 2-Succinylbenzoyl-CoA <=> 1,4-Dihydroxy-2-naphthoyl-CoA. 2-Succinylbenzoyl-CoA <=> 1,4-Dihydroxy-2-naphthoyl-CoA + H2O (R07263, EC 4.1.3.36). Catalysed by naphthoate synthase: menB (E1B22_11585).
(7) 1,4-Dihydroxy-2-naphthoyl-CoA => 1,4-Dihydroxy-2-naphthoate. Reaction R07262. No gene is listed for this step.
(8) 1,4-Dihydroxy-2-naphthoate + all-trans-Polyprenyl diphosphate => Demethylmenaquinol. all-trans-Polyprenyl diphosphate + 1,4-Dihydroxy-2-naphthoate <=> Demethylmenaquinol + Diphosphate + CO2 (R10757, EC 2.5.1.74). Catalysed by 1,4-dihydroxy-2-naphthoate polyprenyltransferase: menA (E1B22_11610).
(9) Demethylmenaquinol => Menaquinol. Demethylmenaquinol + S-Adenosyl-L-methionine <=> Menaquinol + S-Adenosyl-L-homocysteine (R09736, EC 2.1.1.163). Catalysed by demethylmenaquinone methyltransferase / 2-methoxy-6-polyprenyl-1,4-benzoquinol methylase: E1B22_09945.

Further reactions:
  2-Methoxy-6-all-trans-polyprenyl-1,4-benzoquinol => 5-Methoxy-2-methyl-3-(all-trans-polyprenyl)benzene-1,4-diol. S-Adenosyl-L-methionine + 2-Methoxy-6-all-trans-polyprenyl-1,4-benzoquinol <=> S-Adenosyl-L-homocysteine + 5-Methoxy-2-methyl-3-(all-trans-polyprenyl)benzene-1,4-diol (R09737, EC 2.1.1.201). Catalysed by demethylmenaquinone methyltransferase / 2-methoxy-6-polyprenyl-1,4-benzoquinol methylase: E1B22_09945.
  2-Polyprenyl-6-methoxy-1,4-benzoquinone + S-Adenosyl-L-methionine <=> 2-Polyprenyl-3-methyl-6-methoxy-1,4-benzoquinone + S-Adenosyl-L-homocysteine (R08774). Catalysed by demethylmenaquinone methyltransferase / 2-methoxy-6-polyprenyl-1,4-benzoquinol methylase: E1B22_09945.
